Organism: Bison bison bison. Proteins placed by automatic annotation (unreviewed entries).

Sub-pathway: L-methionine from L-homocysteine (BhmT route)
Step 1 of 1: betaine--homocysteine S-methyltransferase (EC 2.1.1.5). Genes: BHMT (A0A6P3H1M0)
  L-homocysteine + glycine betaine = N,N-dimethylglycine + L-methionine [RHEA:22336]

Sub-pathway: L-methionine from L-homocysteine (MetH route)
Step 1 of 1: methionine synthase (EC 2.1.1.13). Genes: MTR (A0A6P3IVQ7)
  (6S)-5-methyl-5,6,7,8-tetrahydrofolate + L-homocysteine = (6S)-5,6,7,8-tetrahydrofolate + L-methionine [RHEA:11172]

Pathway: L-methionine biosynthesis via de novo pathway (amino-acid biosynthesis) in Bison bison bison.
